(R)-mevalonate biosynthesis in Talaromyces islandicus

Class: Metabolic intermediate biosynthesis. Proteins placed by automatic annotation (unreviewed entries).

Sub-pathway: (R)-mevalonate from acetyl-CoA
Step 3 of 3: hydroxymethylglutaryl-CoA reductase (NADPH) (EC 1.1.1.34). Genes: PISL3812_05124 (A0A0U1LXK0)
  (R)-mevalonate + 2 NADP(+) + CoA = (3S)-3-hydroxy-3-methylglutaryl-CoA + 2 NADPH + 2 H(+) [RHEA:15989]
